Starch and sucrose metabolism in unclassified Erysipelotrichaceae (metagenomic species pangenome msp_0973)
Subsystem of Gut microbiome atlas model msp_0973, a genome-scale metabolic model of unclassified Erysipelotrichaceae (metagenomic species pangenome msp_0973). It holds 17 reactions.
The model file names no subsystems; reactions are grouped by the subsystem or pathway that their identifiers have in BiGG, VMH, KEGG or MetaCyc, so a group may be only a fragment of its pathway.

1. alpha,alpha-Trehalose glucohydrolase, EC 3.2.1.28
   H2O + TRHL => 2 D-Glucose  (cytosol)

2. Amylomaltase (maltotriose), EC 2.4.1.25
   Maltose + Amylotriose <=> D-Glucose + Maltotetraose  (cytosol)

3. Amylomaltase (maltotetraose), EC 2.4.1.25
   Maltose + Maltotetraose <=> D-Glucose + Maltopentaose  (cytosol)

4. Amylomaltase (maltopentaose), EC 2.4.1.25
   Maltose + Maltopentaose <=> D-Glucose + Maltohexaose  (cytosol)

5. beta-D-Glucoside glucohydrolase, EC 3.2.1.21
   H2O + CELB => 2 beta-D-Glucose  (cytosol)

6. 1,4-beta-D-Glucan glucohydrolase, EC 3.2.1.74, 3.2.1.21
   H2O + CELB => 2 D-Glucose  (cytosol)

7. beta-D-Glucose 1-phosphate 1,6-phosphomutase, EC 5.4.2.6
   beta-D-Glucose 1-phosphate <=> beta-D-Glucose 6-phosphate  (cytosol)

8. Protein-N(pai)-phosphohistidine:sugar N(pai)-phosphotransferase, EC 2.7.1.69
   H+ + Sucrose + Protein N-pros-phosphohistidine => 6-Phosphosucrose + Protein histidine  (cytosol)

9. Sucrose 6-phosphate fructohydrolase, EC 3.2.1.26
   H2O + 6-Phosphosucrose => D-glucose-6-phosphate + D-Fructose  (cytosol)

10. 1,4-alpha-D-Glucan:orthophosphate alpha-D-glucosyltransferase, EC 2.4.1.1
   Phosphate + H+ + Starch <=> Glucose-1-phosphate + Amylose  (cytosol)

11. ATP:alpha-D-glucose-1-phosphate adenyltransferase, EC 2.7.7.27
   ATP + Glucose-1-phosphate <=> PPi + ADPglucose  (cytosol)

12. Cyclomaltodextrin dextrin-hydrolase (decyclizing), EC 3.2.1.54
   H2O + Cyclomaltodextrin => Maltodextrin  (cytosol)

13. D-Glucoside glucohydrolase, EC 3.2.1.21
   H2O + D-Glucoside => D-Glucose + ROH  (cytosol)

14. rxn11965, EC 2.7.1.69
   H+ + TRHL + Protein N-pros-phosphohistidine => Trehalose 6-phosphate + Protein histidine  (cytosol)

15. alpha,alpha-Trehalose-6-phosphate phosphoglucohydrolase, EC 3.2.1.122, 3.2.1.93
   H2O + Trehalose 6-phosphate => D-Glucose + D-glucose-6-phosphate  (cytosol)

16. 1,4-alpha-D-Glucan maltohydrolase, EC 3.2.1.2
   Starch => 4 D-Glucose + Maltose  (cytosol)

17. alpha-D-Glucoside glucohydrolase, EC 3.2.1.20
   H2O + Maltose => 2 D-Glucose  (cytosol)